A KEGG organism pathway
Organism: Alloyangia pacifica (Prokaryotes > Bacteria > Alphaproteobacteria > Alloyangia)
Projected from a reference pathway through KEGG orthologs, so not all of it need apply to this organism.
Only part of this genome's gene assignments is listed here.

Reaction sequence 1
Step 1: L-Serine <=> O-Acetyl-L-serine. L-Serine + Acetyl-CoA <=> O-Acetyl-L-serine + CoA (R00586, EC 2.3.1.30). Catalysed by serine O-acetyltransferase: cysE (CEW88_06490), CEW88_16050.
Step 2: O-Acetyl-L-serine + Hydrogen sulfide => L-Cysteine. O-Acetyl-L-serine + Hydrogen sulfide <=> L-Cysteine + Acetate (R00897, EC 2.5.1.47). Catalysed by cysteine synthase: CEW88_06920, CEW88_17415, cysK (CEW88_17665).

Reaction sequence 2 (genes listed for only part of it)
Step 1: L-Aspartate => 4-Phospho-L-aspartate. ATP + L-Aspartate <=> ADP + 4-Phospho-L-aspartate (R00480, EC 2.7.2.4). Catalysed by aspartate kinase: CEW88_03340, CEW88_20780.
Step 2: 4-Phospho-L-aspartate => L-Aspartate 4-semialdehyde. L-Aspartate 4-semialdehyde + Orthophosphate + NADP+ <=> 4-Phospho-L-aspartate + NADPH + H+ (R02291, EC 1.2.1.11). Catalysed by aspartate-semialdehyde dehydrogenase: CEW88_01750.
Step 3: L-Aspartate 4-semialdehyde <=> L-Homoserine. L-Homoserine + NAD+ <=> L-Aspartate 4-semialdehyde + NADH + H+ (R01773, EC 1.1.1.3). Catalysed by homoserine dehydrogenase: CEW88_09865. Alternatively: L-Homoserine + NADP+ <=> L-Aspartate 4-semialdehyde + NADPH + H+ (R01775, EC 1.1.1.3). Catalysed by homoserine dehydrogenase: CEW88_09865.
Step 4: L-Homoserine <=> O-Succinyl-L-homoserine. Succinyl-CoA + L-Homoserine <=> CoA + O-Succinyl-L-homoserine (R01777, EC 2.3.1.46). Catalysed by homoserine O-succinyltransferase/O-acetyltransferase: CEW88_08320.
Step 5: O-Succinyl-L-homoserine => L-Cystathionine. Reaction R03260.
Step 6: From the product of step 3: L-Homoserine => O-Phospho-L-homoserine. Reaction R01771.
Step 7: O-Phospho-L-homoserine => L-Cystathionine. Reaction R13363.
Step 8: L-Cystathionine => L-Homocysteine. L-Cystathionine + H2O <=> L-Homocysteine + Ammonia + Pyruvate (R01286, EC 4.4.1.13). Catalysed by cysteine-S-conjugate beta-lyase: CEW88_01625.
Step 9: L-Homocysteine => L-Methionine. 5-Methyltetrahydrofolate + L-Homocysteine <=> Tetrahydrofolate + L-Methionine (R00946, EC 2.1.1.13). Catalysed by 5-methyltetrahydrofolate--homocysteine methyltransferase: CEW88_06165, CEW88_06780, CEW88_07640.

Reaction sequence 3 (genes listed for only part of it)
Step 1: L-Methionine => S-Adenosyl-L-methionine. Orthophosphate + Diphosphate + S-Adenosyl-L-methionine <=> ATP + L-Methionine + H2O (R00177, EC 2.5.1.6). Catalysed by S-adenosylmethionine synthetase: CEW88_11480.
Step 2: S-Adenosyl-L-methionine => S-Adenosyl-L-homocysteine. S-Adenosyl-L-methionine + DNA cytosine <=> S-Adenosyl-L-homocysteine + 5-Methylcytosine in DNA (R04858, EC 2.1.1.37). Catalysed by DNA (cytosine-5)-methyltransferase 1: CEW88_15455.
Step 3: S-Adenosyl-L-homocysteine => L-Homocysteine. S-Adenosyl-L-homocysteine + H2O <=> Adenosine + L-Homocysteine (R00192, EC 3.13.2.1). Catalysed by adenosylhomocysteinase: CEW88_00310.
Step 4: L-Serine + L-Homocysteine => L-Cystathionine. Reaction R01290.

Further reactions
* 5'-Methylthioadenosine => S-Methyl-5-thio-D-ribose 1-phosphate. 5'-Methylthioadenosine + Orthophosphate <=> Adenine + S-Methyl-5-thio-D-ribose 1-phosphate (R01402, EC 2.4.2.28). Catalysed by 5'-methylthioadenosine phosphorylase: CEW88_10650; purine-nucleoside/S-methyl-5'-thioadenosine phosphorylase / adenosine deaminase: CEW88_02805.
* Methanethiol => L-Methionine. O-Acetyl-L-homoserine + Methanethiol <=> L-Methionine + Acetate (R00651, EC 2.5.1.49). Catalysed by O-acetylhomoserine (thiol)-lyase: CEW88_21330.
* 5'-Methylthioadenosine => 5'-S-Methyl-5'-thioinosine. 5'-Methylthioadenosine + H2O <=> 5'-S-Methyl-5'-thioinosine + Ammonia (R09660, EC 3.5.4.31). Catalysed by 5-methylthioadenosine/S-adenosylhomocysteine deaminase: CEW88_20305.
* S-Inosyl-L-homocysteine => S-Adenosyl-L-homocysteine. S-Adenosyl-L-homocysteine + H2O <=> S-Inosyl-L-homocysteine + Ammonia (R00193, EC 3.5.4.28). Catalysed by 5-methylthioadenosine/S-adenosylhomocysteine deaminase: CEW88_20305.
* L-Homoserine => O-Acetyl-L-homoserine. Acetyl-CoA + L-Homoserine <=> CoA + O-Acetyl-L-homoserine (R01776, EC 2.3.1.31). Catalysed by homoserine O-succinyltransferase/O-acetyltransferase: CEW88_08320.
* O-Acetyl-L-homoserine => L-Homocysteine. O-Acetyl-L-homoserine + Hydrogen sulfide <=> L-Homocysteine + Acetate (R01287, EC 2.5.1.49). Catalysed by O-acetylhomoserine (thiol)-lyase: CEW88_21330.
* O-Acetyl-L-homoserine => L-Homocysteine. O-Acetyl-L-homoserine + Thiosulfate + Thioredoxin + H+ <=> L-Homocysteine + Sulfite + Thioredoxin disulfide + Acetate (R02026). Catalysed by O-acetylhomoserine (thiol)-lyase: CEW88_21330.
* 2-Oxobutanoate <=> (S)-2-Aminobutanoate. (S)-2-Aminobutanoate + 2-Oxoglutarate <=> 2-Oxobutanoate + L-Glutamate (R10991, EC 2.6.1.42). Catalysed by branched-chain amino acid aminotransferase: CEW88_11370, CEW88_16740.
* (S)-2-Aminobutanoate => gamma-L-Glutamyl-L-2-aminobutyrate. ATP + L-Glutamate + (S)-2-Aminobutanoate <=> ADP + Orthophosphate + gamma-L-Glutamyl-L-2-aminobutyrate (R10993, EC 6.3.2.2). Catalysed by glutamate---cysteine ligase: CEW88_10905.
* O-Succinyl-L-homoserine => L-Homocysteine. O-Succinyl-L-homoserine + Hydrogen sulfide <=> L-Homocysteine + Succinate (R01288, EC 2.5.1.-). Catalysed by O-succinylhomoserine sulfhydrylase: metZ (CEW88_05685).
* L-Cysteine <=> Pyruvate. L-Cysteine + H2O <=> Hydrogen sulfide + Pyruvate + Ammonia (R00782, EC 4.4.1.13). Catalysed by cysteine-S-conjugate beta-lyase: CEW88_01625.
* 3-Sulfino-L-alanine => 3-Sulfinylpyruvate. 3-Sulfino-L-alanine + 2-Oxoglutarate <=> 3-Sulfinylpyruvate + L-Glutamate (R02619, EC 2.6.1.1). Catalysed by aspartate aminotransferase: CEW88_15195; aspartate aminotransferase: CEW88_14530.
* Mercaptopyruvate => 3-Mercaptolactate. 3-Mercaptolactate + NAD+ <=> Mercaptopyruvate + NADH + H+ (R03104, EC 1.1.1.27). Catalysed by L-lactate dehydrogenase: CEW88_12490.
* Mercaptopyruvate => Pyruvate. Mercaptopyruvate + Thioredoxin <=> Hydrogen sulfide + Pyruvate + Thioredoxin disulfide (R03105, EC 2.8.1.2). Catalysed by thiosulfate/3-mercaptopyruvate sulfurtransferase: CEW88_14525, CEW88_14625.
* L-Cysteine <=> Mercaptopyruvate. L-Cysteine + 2-Oxoglutarate <=> Mercaptopyruvate + Glutamate (R00896, EC 2.6.1.1). Catalysed by aspartate aminotransferase: CEW88_15195; aspartate aminotransferase: CEW88_14530.
* L-Cysteate <=> 3-Sulfopyruvate. L-Cysteate + 2-Oxoglutarate <=> 3-Sulfopyruvate + L-Glutamate (R02433, EC 2.6.1.1). Catalysed by aspartate aminotransferase: CEW88_15195; aspartate aminotransferase: CEW88_14530.
* L-Cystine => Thiocysteine. L-Cystine + H2O <=> Pyruvate + Ammonia + Thiocysteine (R02408, EC 4.4.1.13). Catalysed by cysteine-S-conjugate beta-lyase: CEW88_01625.
* L-Serine => Dehydroalanine. L-Serine <=> Dehydroalanine + H2O (R00590, EC 4.3.1.17). Catalysed by L-serine dehydratase: CEW88_09800.
* O-Phospho-L-serine <=> 3-Phosphonooxypyruvate. O-Phospho-L-serine + 2-Oxoglutarate <=> 3-Phosphonooxypyruvate + L-Glutamate (R04173, EC 2.6.1.52). Catalysed by phosphoserine aminotransferase: CEW88_01795.
* 3-Phosphonooxypyruvate <=> 3-Phospho-D-glycerate. 3-Phospho-D-glycerate + NAD+ <=> 3-Phosphonooxypyruvate + NADH + H+ (R01513, EC 1.1.1.95). Catalysed by D-3-phosphoglycerate dehydrogenase / 2-oxoglutarate reductase: CEW88_01800, CEW88_19475, CEW88_20035, CEW88_21360.
* O-Phospho-L-serine => L-Cysteine. O-Phospho-L-serine + Hydrogen sulfide <=> L-Cysteine + Orthophosphate (R07274, EC 2.5.1.47). Catalysed by cysteine synthase: CEW88_06920, CEW88_17415, cysK.
* (2R)-3-Sulfolactate <=> 3-Sulfopyruvate. (2R)-3-Sulfolactate + NAD+ <=> 3-Sulfopyruvate + NADH + H+ (R07136, EC 1.1.1.37). Catalysed by malate dehydrogenase: mdh (CEW88_11195).

The pathway described above: Cysteine and methionine metabolism - Alloyangia pacifica
KEGG pathway ypac00270
Class: Metabolism > Amino acid metabolism

Modules complete in this genome
* Cysteine biosynthesis, serine => cysteine (M00021)
